Protein translocation > nucleus > nucleocytoplasmic transport
Marchantia polymorpha, MapMan bin assignment (PLAZA 5.0)

Identifier: 23.5.1
Parent bin: Protein translocation > nucleus
Child terms with annotated genes: Protein translocation > nucleus > nucleocytoplasmic transport > nuclear pore complex (NPC) (30); Protein translocation > nucleus > nucleocytoplasmic transport > cargo receptor activities (20); Protein translocation > nucleus > nucleocytoplasmic transport > GTPase (Ran) (1); Protein translocation > nucleus > nucleocytoplasmic transport > Ran-activating protein (Ran-GAP) (1); Protein translocation > nucleus > nucleocytoplasmic transport > Ran-activation accessory protein (RanBP1) (1); Protein translocation > nucleus > nucleocytoplasmic transport > RanGDP-specific nuclear import factor (NTF2) (1)

Protein translocation > nucleus > nucleocytoplasmic transport > nuclear pore complex (NPC) (30):
Mapoly0042s0082 Mapoly2166s0001 Mapoly0052s0095 Mapoly0043s0044 Mapoly0014s0066 Mapoly0010s0010 Mapoly0117s0010 Mapoly0008s0081 Mapoly0010s0124 Mapoly0069s0022 Mapoly0061s0124 Mapoly0084s0068 Mapoly0107s0002 Mapoly0088s0017 Mapoly0022s0121 Mapoly0024s0112 Mapoly0073s0079 Mapoly0002s0001 Mapoly0027s0041 Mapoly0006s0069 Mapoly0005s0221 Mapoly0043s0050 Mapoly0014s0033 Mapoly0483s0001 Mapoly0016s0112
Mapoly0028s0046 Mapoly0061s0120 Mapoly0035s0137 Mapoly0001s0208 Mapoly0005s0044

Protein translocation > nucleus > nucleocytoplasmic transport > cargo receptor activities (20):
Mapoly0176s0015 Mapoly0006s0259 Mapoly0019s0146 Mapoly0226s0004 Mapoly0055s0098 Mapoly0057s0097 Mapoly0017s0001 Mapoly0056s0005 MapolyY_B0019 Mapoly0019s0073 Mapoly0074s0001 Mapoly0016s0170 Mapoly0091s0014 Mapoly0014s0213 Mapoly0187s0007 Mapoly0029s0100 Mapoly0015s0189 Mapoly0011s0083 Mapoly0156s0024 Mapoly0002s0222

Protein translocation > nucleus > nucleocytoplasmic transport > GTPase (Ran) (1):
- Mapoly0055s0058

Protein translocation > nucleus > nucleocytoplasmic transport > Ran-activating protein (Ran-GAP) (1):
- Mapoly0111s0020

Protein translocation > nucleus > nucleocytoplasmic transport > Ran-activation accessory protein (RanBP1) (1):
Mapoly0028s0135

Protein translocation > nucleus > nucleocytoplasmic transport > RanGDP-specific nuclear import factor (NTF2) (1):
Mapoly0052s0064
